A KEGG organism pathway
Organism: Thermomonospora curvata (Prokaryotes > Bacteria > Actinomycetota > Thermomonospora)
The steps and any description are KEGG's general ones. This genome's genes are matched to them by orthology.

Reactions
1-Hydroxymethylnaphthalene => 1-Naphthaldehyde. 1-Hydroxymethylnaphthalene + NAD+ <=> 1-Naphthaldehyde + NADH + H+ (R06917, EC 1.1.1.1). Catalysed by alcohol dehydrogenase, propanol-preferring: Tcur_2810, Tcur_2022.
(2-Naphthyl)methanol => 2-Naphthaldehyde. (2-Naphthyl)methanol + NAD+ <=> 2-Naphthaldehyde + NADH + H+ (R06927, EC 1.1.1.1). Catalysed by alcohol dehydrogenase, propanol-preferring: Tcur_2810, Tcur_2022.

Name of this pathway: Naphthalene degradation - Thermomonospora curvata
KEGG pathway tcu00626
Class: Metabolism > Xenobiotics biodegradation and metabolism
